Clusters of the STRING functional association network
Organism: Metschnikowia bicuspidata var. bicuspidata NRRL YB-4993
Each line gives the genes, then the name.

METBIDRAFT_47683, A0A1A0HE09, METBIDRAFT_155599, METBIDRAFT_9730, METBIDRAFT_10185 -> peptidyl-L-cysteine S-palmitoylation, and Hyphally regulated cell wall protein N-terminal
METBIDRAFT_79722, METBIDRAFT_23914, METBIDRAFT_45091, A0A1A0H8P5, A0A1A0HE71, METBIDRAFT_35511, METBIDRAFT_77127 -> Mixed, incl. U2AF complex, and poly(U) RNA binding
A0A1A0H5N2, METBIDRAFT_200427, METBIDRAFT_10772, METBIDRAFT_76283, METBIDRAFT_29111 -> Mixed, incl. AAA domain, and MIF4G domain
LSM3, METBIDRAFT_13302, A0A1A0H798, METBIDRAFT_31779, METBIDRAFT_69957, A0A1A0HBR3, LSM4, A0A1A0HFI3, LSM1, A0A1A0HG82, METBIDRAFT_29552, METBIDRAFT_36879 -> mRNA decay by 5 to 3 exoribonuclease
LSM3, METBIDRAFT_13302, METBIDRAFT_31779, METBIDRAFT_69957, A0A1A0HBR3, LSM4, LSM1 -> Lsm1-7-Pat1 complex
A0A1A0H798, A0A1A0HFI3, A0A1A0HG82, METBIDRAFT_29552, METBIDRAFT_36879 -> FDF domain, and mRNA decay by 5 to 3 exoribonuclease
A0A1A0H6T5, A0A1A0H724, A0A1A0H753, METBIDRAFT_32901, METBIDRAFT_10966, A0A1A0HEM9, A0A1A0HEU4, METBIDRAFT_34773, METBIDRAFT_18975, METBIDRAFT_19831, METBIDRAFT_77195, METBIDRAFT_30630 -> CUT catabolic process, and mRNA polyadenylation
A0A1A0H753, A0A1A0HEM9, A0A1A0HEU4, METBIDRAFT_18975, METBIDRAFT_77195, METBIDRAFT_30630 -> Mixed, incl. Regulation of mRNA polyadenylation, and Armadillo
A0A1A0H6T5, A0A1A0H724, METBIDRAFT_32901, METBIDRAFT_34773, METBIDRAFT_19831 -> Regulatory region RNA binding, and snRNA catabolic process
METBIDRAFT_47602, METBIDRAFT_46934, METBIDRAFT_47082, METBIDRAFT_32837, METBIDRAFT_72794, METBIDRAFT_33095, METBIDRAFT_43884, METBIDRAFT_82809, METBIDRAFT_41588, METBIDRAFT_31202, METBIDRAFT_38987 -> Mixed, incl. Translation regulation, and Ubp3-Bre5 deubiquitination complex
METBIDRAFT_47602, METBIDRAFT_32837, METBIDRAFT_82809, METBIDRAFT_41588, METBIDRAFT_31202 -> Ubp3-Bre5 deubiquitination complex, and Protein self-association
METBIDRAFT_33860, METBIDRAFT_33849, A0A1A0H505, A0A1A0H5N9, A0A1A0H5S5, A0A1A0H655, METBIDRAFT_12819, A0A1A0H7A8, METBIDRAFT_79297, A0A1A0H8K5, METBIDRAFT_14312, METBIDRAFT_32351, METBIDRAFT_43176, METBIDRAFT_32731, A0A1A0H9X7, METBIDRAFT_205518, CLP1, A0A1A0HAD5, METBIDRAFT_11457, METBIDRAFT_87422, METBIDRAFT_31814, A0A1A0HBS0, A0A1A0HBZ5, A0A1A0HCX1, A0A1A0HD07, A0A1A0HD08, A0A1A0HDN0, METBIDRAFT_38703, METBIDRAFT_31169, A0A1A0HE61, A0A1A0HF71, METBIDRAFT_37337, METBIDRAFT_85264, METBIDRAFT_35030, METBIDRAFT_34837, METBIDRAFT_76078, A0A1A0HGL8, METBIDRAFT_228395, METBIDRAFT_9739, A0A1A0HH98, A0A1A0HHA1, A0A1A0HHX4, METBIDRAFT_111985, METBIDRAFT_9991, METBIDRAFT_111907, A0A1A0HIY6, METBIDRAFT_34791 -> Mixed, incl. mRNA cleavage factor complex, and Phosphatase complex
METBIDRAFT_33860, METBIDRAFT_33849, A0A1A0H505, A0A1A0H655, A0A1A0H7A8, METBIDRAFT_79297, METBIDRAFT_32351, CLP1, METBIDRAFT_11457, METBIDRAFT_87422, A0A1A0HBZ5, A0A1A0HD07, A0A1A0HD08, A0A1A0HDN0, METBIDRAFT_31169, A0A1A0HE61, METBIDRAFT_37337, METBIDRAFT_85264, METBIDRAFT_35030, METBIDRAFT_34837, METBIDRAFT_228395, METBIDRAFT_9739 -> mRNA cleavage factor complex, and Serine-threonine protein phosphatase, N-terminal
METBIDRAFT_33860, A0A1A0H655, METBIDRAFT_79297, METBIDRAFT_87422, A0A1A0HBZ5, A0A1A0HD08, A0A1A0HDN0, METBIDRAFT_31169, A0A1A0HE61, METBIDRAFT_35030, METBIDRAFT_228395, METBIDRAFT_9739 -> mRNA cleavage and polyadenylation specificity factor complex
METBIDRAFT_33860, METBIDRAFT_79297, METBIDRAFT_87422, A0A1A0HD08, METBIDRAFT_31169, METBIDRAFT_228395, METBIDRAFT_9739 -> mRNA cleavage and polyadenylation specificity factor complex
METBIDRAFT_33849, CLP1, METBIDRAFT_11457, METBIDRAFT_85264, METBIDRAFT_34837 -> Pcf11, CID domain, and Suppressor of forked
A0A1A0H5S5, METBIDRAFT_12819, A0A1A0H8K5, METBIDRAFT_43176, METBIDRAFT_32731, A0A1A0H9X7, METBIDRAFT_205518, A0A1A0HAD5, METBIDRAFT_31814, A0A1A0HBS0, A0A1A0HCX1, METBIDRAFT_76078, A0A1A0HGL8, A0A1A0HH98, A0A1A0HHX4, METBIDRAFT_111985, METBIDRAFT_9991, METBIDRAFT_111907, A0A1A0HIY6, METBIDRAFT_34791 -> Magnesium-dependent protein serine/threonine phosphatase complex, and Cyclin A/B1/B2 associated events during G2/M transition
A0A1A0H5S5, METBIDRAFT_12819, A0A1A0H8K5, METBIDRAFT_43176, METBIDRAFT_32731, A0A1A0H9X7, METBIDRAFT_205518, A0A1A0HAD5, METBIDRAFT_31814, A0A1A0HBS0, A0A1A0HGL8, A0A1A0HHX4, A0A1A0HIY6, METBIDRAFT_34791 -> Magnesium-dependent protein serine/threonine phosphatase complex, and Cyclin A/B1/B2 associated events during G2/M transition
METBIDRAFT_43176, A0A1A0H9X7, A0A1A0HAD5, A0A1A0HGL8, A0A1A0HIY6, METBIDRAFT_34791 -> Cyclin A/B1/B2 associated events during G2/M transition
A0A1A0H5S5, METBIDRAFT_12819, A0A1A0H8K5, METBIDRAFT_205518, A0A1A0HHX4 -> Protein phosphatase 4 complex, and PTPA superfamily
A0A1A0H533, METBIDRAFT_13435, A0A1A0H8S2, A0A1A0H9L5, A0A1A0HIK2 -> Regulation of ribosomal protein gene transcription by RNA polymerase II, and Copper fist DNA-binding domain
METBIDRAFT_46365, METBIDRAFT_138330, METBIDRAFT_39532, A0A1A0HJU3, METBIDRAFT_134471 -> NatA complex, and NatB complex
METBIDRAFT_47460, METBIDRAFT_46901, METBIDRAFT_214098, METBIDRAFT_73426, METBIDRAFT_33247, METBIDRAFT_217332, METBIDRAFT_44802, A0A1A0H735, A0A1A0H756, METBIDRAFT_44824, METBIDRAFT_45346, A0A1A0H7R5, METBIDRAFT_32960, METBIDRAFT_84204, A0A1A0H8J6, A0A1A0H935, A0A1A0H982, A0A1A0H992, METBIDRAFT_54905, A0A1A0HAN3, METBIDRAFT_78069, A0A1A0HAX7, A0A1A0HB25, A0A1A0HB40, A0A1A0HBW2, METBIDRAFT_31982, A0A1A0HCN5, METBIDRAFT_39290, METBIDRAFT_40591, A0A1A0HDF9, A0A1A0HE06, METBIDRAFT_31284, METBIDRAFT_9074, A0A1A0HFU1, A0A1A0HGC2, METBIDRAFT_101360, A0A1A0HH50, METBIDRAFT_76420, METBIDRAFT_36681, METBIDRAFT_76487, A0A1A0HJB5, A0A1A0HJV6, METBIDRAFT_37841, A0A1A0HKQ3 -> Mixed, incl. Glutathione conjugation, and Hyaluronan biosynthesis and export
METBIDRAFT_33247, METBIDRAFT_217332, METBIDRAFT_44802, A0A1A0H735, A0A1A0H756, METBIDRAFT_44824, A0A1A0H7R5, METBIDRAFT_32960, METBIDRAFT_84204, A0A1A0H8J6, A0A1A0H935, A0A1A0H982, A0A1A0H992, METBIDRAFT_54905, A0A1A0HAN3, METBIDRAFT_78069, A0A1A0HAX7, A0A1A0HB25, A0A1A0HB40, A0A1A0HBW2, A0A1A0HCN5, METBIDRAFT_39290, METBIDRAFT_40591, A0A1A0HDF9, A0A1A0HE06, METBIDRAFT_31284, A0A1A0HFU1, A0A1A0HGC2, METBIDRAFT_101360, A0A1A0HH50, METBIDRAFT_76420, METBIDRAFT_76487, A0A1A0HJV6 -> Mixed, incl. Glutathione conjugation, and Hyaluronan biosynthesis and export
METBIDRAFT_33247, METBIDRAFT_217332, A0A1A0H735, A0A1A0H756, METBIDRAFT_44824, A0A1A0H7R5, A0A1A0H8J6, A0A1A0H935, A0A1A0H982, A0A1A0H992, METBIDRAFT_54905, A0A1A0HAN3, A0A1A0HB25, A0A1A0HB40, A0A1A0HBW2, A0A1A0HCN5, METBIDRAFT_39290, METBIDRAFT_40591, A0A1A0HDF9, A0A1A0HE06, A0A1A0HFU1, A0A1A0HGC2, METBIDRAFT_101360, METBIDRAFT_76420, A0A1A0HJV6 -> Mixed, incl. Hyaluronan biosynthesis and export, and Glutathione conjugation
A0A1A0H735, A0A1A0H756, A0A1A0H982, A0A1A0H992, METBIDRAFT_54905, A0A1A0HAN3, A0A1A0HB25, A0A1A0HCN5, METBIDRAFT_39290, METBIDRAFT_40591, A0A1A0HDF9, A0A1A0HE06, A0A1A0HFU1, A0A1A0HGC2, METBIDRAFT_101360, METBIDRAFT_76420 -> Mixed, incl. Hyaluronan biosynthesis and export, and Exomer complex
A0A1A0H735, A0A1A0H756, A0A1A0H982, A0A1A0H992, A0A1A0HAN3, A0A1A0HDF9, A0A1A0HE06, A0A1A0HFU1, A0A1A0HGC2, METBIDRAFT_101360, METBIDRAFT_76420 -> Hyaluronan biosynthesis and export, and Bul1-like
A0A1A0H982, A0A1A0HAN3, A0A1A0HDF9, A0A1A0HGC2, METBIDRAFT_76420 -> Chitin synthase, and Fibronectin type III
METBIDRAFT_33247, METBIDRAFT_44824, A0A1A0H7R5, A0A1A0H8J6, A0A1A0H935, A0A1A0HBW2, A0A1A0HJV6 -> Alcohol transmembrane transporter activity, and Spermine transport
METBIDRAFT_47460, METBIDRAFT_46901, METBIDRAFT_214098, METBIDRAFT_73426, METBIDRAFT_45346, METBIDRAFT_31982, METBIDRAFT_9074, METBIDRAFT_36681, A0A1A0HJB5, METBIDRAFT_37841, A0A1A0HKQ3 -> Mixed, incl. Eisosome assembly, and Lipase Rog1
METBIDRAFT_46901, METBIDRAFT_9074, METBIDRAFT_36681, A0A1A0HJB5, METBIDRAFT_37841, A0A1A0HKQ3 -> Eisosome assembly, and Lipase Rog1
METBIDRAFT_47952, A0A1A0GZ67, A0A1A0H4U8, A0A1A0H4Z3, METBIDRAFT_47055, A0A1A0H6F6, A0A1A0H6V1, A0A1A0H707, METBIDRAFT_12244, A0A1A0H832, A0A1A0H894, METBIDRAFT_44090, A0A1A0H8V3, METBIDRAFT_15342, A0A1A0H9H8, A0A1A0HBS6, A0A1A0HE88, A0A1A0HE99, METBIDRAFT_40289, A0A1A0HF07, A0A1A0HFX8, A0A1A0HGB9, A0A1A0HGY4, A0A1A0HH00, A0A1A0HI44, A0A1A0HIA1, A0A1A0HIA4, A0A1A0HIB9, METBIDRAFT_35966, A0A1A0HJA9, A0A1A0HJC9, A0A1A0HJI2, A0A1A0HJI5, A0A1A0HJM9, A0A1A0HJT1, A0A1A0HJX1, A0A1A0HJZ9, A0A1A0HK63, METBIDRAFT_30757, A0A1A0HKJ6, A0A1A0HKR3, METBIDRAFT_37582 -> Mixed, incl. RHOD GTPase cycle, and RAC1 GTPase cycle
A0A1A0GZ67, A0A1A0H4U8, A0A1A0H4Z3, A0A1A0H6V1, A0A1A0H707, A0A1A0H832, A0A1A0H894, A0A1A0H8V3, A0A1A0H9H8, A0A1A0HE88, METBIDRAFT_40289, A0A1A0HF07, A0A1A0HGY4, A0A1A0HH00, A0A1A0HI44, A0A1A0HIA4, A0A1A0HIB9, A0A1A0HJA9, A0A1A0HJC9, A0A1A0HJI2, A0A1A0HJM9, A0A1A0HJT1, A0A1A0HJX1, A0A1A0HJZ9, A0A1A0HK63, METBIDRAFT_30757, A0A1A0HKJ6, A0A1A0HKR3 -> Mixed, incl. RHOD GTPase cycle, and RAC1 GTPase cycle
A0A1A0H4Z3, A0A1A0H6V1, A0A1A0H894, A0A1A0H8V3, A0A1A0H9H8, A0A1A0HE88, A0A1A0HF07, A0A1A0HH00, A0A1A0HI44, A0A1A0HIA4, A0A1A0HIB9, A0A1A0HJA9, A0A1A0HJC9, A0A1A0HJI2, A0A1A0HJM9, A0A1A0HJT1, A0A1A0HJX1, A0A1A0HJZ9, A0A1A0HK63, METBIDRAFT_30757, A0A1A0HKR3 -> Mixed, incl. RHOD GTPase cycle, and Ras GTPase-activating protein
A0A1A0H6V1, A0A1A0H8V3, A0A1A0H9H8, A0A1A0HE88, A0A1A0HF07, A0A1A0HH00, A0A1A0HI44, A0A1A0HIA4, A0A1A0HIB9, A0A1A0HJC9, A0A1A0HJI2, A0A1A0HJM9, A0A1A0HJT1, A0A1A0HK63, A0A1A0HKR3 -> RHOD GTPase cycle, and CD28 dependent Vav1 pathway
A0A1A0H9H8, A0A1A0HF07, A0A1A0HH00, A0A1A0HIA4, A0A1A0HIB9, A0A1A0HJM9 -> RHOF GTPase cycle, and Regulation of beta-glucan metabolic process
A0A1A0H6V1, A0A1A0H8V3, A0A1A0HI44, A0A1A0HJC9, A0A1A0HJI2 -> CD28 dependent Vav1 pathway, and PB1 domain
A0A1A0H4Z3, A0A1A0H894, A0A1A0HJA9, A0A1A0HJZ9, METBIDRAFT_30757 -> Ras GTPase-activating protein, and Rap1 signalling
METBIDRAFT_47952, A0A1A0H6F6, METBIDRAFT_44090, METBIDRAFT_15342, A0A1A0HBS6, A0A1A0HE99, A0A1A0HFX8, A0A1A0HGB9, A0A1A0HIA1, METBIDRAFT_35966, A0A1A0HJI5, METBIDRAFT_37582 -> Mixed, incl. Mitotic actomyosin contractile ring assembly, and Ketopantoate reductase ApbA/PanE
METBIDRAFT_15342, A0A1A0HBS6, A0A1A0HGB9, A0A1A0HIA1, A0A1A0HJI5 -> Formin, FH3 domain, and Sequestering of actin monomers
